Entner-Doudoroff pathway in Pelagibacterium halotolerans B2

Genome GCF_000230555.1 (Alphaproteobacteria); 1 of 1 orthologous groups present.

- Eda, 2-keto-3-deoxy-6-phosphogluconate aldolase (COG0800; EC 4.1.2.14): KKY_RS01020 (WP_014129406.1, 201 aa), KKY_RS13310 (WP_041529444.1, 211 aa)
